Glutathione metabolism in Ephemerocybe angulata

Class: Sulfur metabolism. Proteins placed by automatic annotation (unreviewed entries).

Member: gamma-glutamyltransferase (EC 2.3.2.2); glutathione gamma-glutamate hydrolase (EC 3.4.19.13). Genes: D9611_003783 (A0A8H5EYV6)
  an N-terminal (5-L-glutamyl)-[peptide] + an alpha-amino acid = 5-L-glutamyl amino acid + an N-terminal L-alpha-aminoacyl-[peptide] [RHEA:23904]
  glutathione + H2O = L-cysteinylglycine + L-glutamate [RHEA:28807]
  an S-substituted glutathione + H2O = an S-substituted L-cysteinylglycine + L-glutamate [RHEA:59468]
Member: glutathione gamma-glutamate hydrolase (EC 3.4.19.13); gamma-glutamyltransferase (EC 2.3.2.2). Genes: DFP72DRAFT_880308 (A0A8H6I943)
  glutathione + H2O = L-cysteinylglycine + L-glutamate [RHEA:28807]
  an S-substituted glutathione + H2O = an S-substituted L-cysteinylglycine + L-glutamate [RHEA:59468]
  an N-terminal (5-L-glutamyl)-[peptide] + an alpha-amino acid = 5-L-glutamyl amino acid + an N-terminal L-alpha-aminoacyl-[peptide] [RHEA:23904]
